Glutathione metabolism in Chitinophaga agrisoli

Class: Sulfur metabolism. Proteins placed by automatic annotation (unreviewed entries).

Member: glutathione gamma-glutamate hydrolase (EC 3.4.19.13); gamma-glutamyltransferase (EC 2.3.2.2). Genes: ggt (F0L74_24460, A0A5B2VMQ8), ggt (F0L74_13275, A0A5B2VVY2)
  glutathione + H2O = L-cysteinylglycine + L-glutamate [RHEA:28807]
  an N-terminal (5-L-glutamyl)-[peptide] + an alpha-amino acid = 5-L-glutamyl amino acid + an N-terminal L-alpha-aminoacyl-[peptide] [RHEA:23904]
  an S-substituted glutathione + H2O = an S-substituted L-cysteinylglycine + L-glutamate [RHEA:59468]
